Organism: Botrytis tulipae. Proteins placed by automatic annotation (unreviewed entries).

Sub-pathway: L-histidine from 5-phospho-alpha-D-ribose 1-diphosphate
Step 1 of 9: ATP phosphoribosyltransferase (EC 2.4.2.17). Genes: BTUL_0115g00400 (A0A4Z1EID0)
  1-(5-phospho-beta-D-ribosyl)-ATP + diphosphate = 5-phospho-alpha-D-ribose 1-diphosphate + ATP [RHEA:18473]
Step 3 of 9: phosphoribosyl-AMP cyclohydrolase (EC 3.5.4.19); phosphoribosyl-ATP diphosphatase (EC 3.6.1.31); histidinol dehydrogenase (EC 1.1.1.23). Genes: BTUL_0117g00460 (A0A4Z1EJ23)
  1-(5-phospho-beta-D-ribosyl)-5'-AMP + H2O = 1-(5-phospho-beta-D-ribosyl)-5-[(5-phospho-beta-D-ribosylamino)methylideneamino]imidazole-4-carboxamide [RHEA:20049]
  1-(5-phospho-beta-D-ribosyl)-ATP + H2O = 1-(5-phospho-beta-D-ribosyl)-5'-AMP + diphosphate + H(+) [RHEA:22828]
  L-histidinol + 2 NAD(+) + H2O = L-histidine + 2 NADH + 3 H(+) [RHEA:20641]
Step 4 of 9: 1-(5-phosphoribosyl)-5-[(5-phosphoribosylamino)methylideneamino]imidazole-4-carboxamide isomerase (EC 5.3.1.16). Genes: BTUL_0051g00430 (A0A4Z1EU87)
  1-(5-phospho-beta-D-ribosyl)-5-[(5-phospho-beta-D-ribosylamino)methylideneamino]imidazole-4-carboxamide = 5-[(5-phospho-1-deoxy-D-ribulos-1-ylimino)methylamino]-1-(5-phospho-beta-D-ribosyl)imidazole-4-carboxamide [RHEA:15469]
Step 5 of 9: imidazole glycerol-phosphate synthase (EC 4.3.2.10); glutaminase (EC 3.5.1.2). Genes: BTUL_0030g00590 (A0A4Z1EZP9)
  5-[(5-phospho-1-deoxy-D-ribulos-1-ylimino)methylamino]-1-(5-phospho-beta-D-ribosyl)imidazole-4-carboxamide + L-glutamine = D-erythro-1-(imidazol-4-yl)glycerol 3-phosphate + 5-amino-1-(5-phospho-beta-D-ribosyl)imidazole-4-carboxamide + L-glutamate + H(+) [RHEA:24793]
  L-glutamine + H2O = L-glutamate + NH4(+) [RHEA:15889]
Step 6 of 9: imidazoleglycerol-phosphate dehydratase (EC 4.2.1.19). Genes: BTUL_0003g00140 (A0A4Z1F9K8)
  D-erythro-1-(imidazol-4-yl)glycerol 3-phosphate = 3-(imidazol-4-yl)-2-oxopropyl phosphate + H2O [RHEA:11040]
Step 8 of 9: histidinol-phosphatase (EC 3.1.3.15). Genes: BTUL_0041g00160 (A0A4Z1EWU1)
  L-histidinol phosphate + H2O = L-histidinol + phosphate [RHEA:14465]

Pathway: L-histidine biosynthesis (amino-acid biosynthesis) in Botrytis tulipae.
